Organism: Cricetibacter osteomyelitidis. Proteins placed by automatic annotation (unreviewed entries).

Member: apolipoprotein N-acyltransferase (EC 2.3.1.269). Genes: lnt (EDC44_106104, A0A4R2SZR2)
  N-terminal S-1,2-diacyl-sn-glyceryl-L-cysteinyl-[lipoprotein] + a glycerophospholipid = N-acyl-S-1,2-diacyl-sn-glyceryl-L-cysteinyl-[lipoprotein] + a 2-acyl-sn-glycero-3-phospholipid + H(+) [RHEA:48228]

Pathway: lipoprotein biosynthesis (N-acyl transfer) (protein modification) in Cricetibacter osteomyelitidis.
